Organism: Methylophilales bacterium MBRS-H7. Proteins placed by automatic annotation (unreviewed entries).

Member: enoyl-[acyl-carrier-protein] reductase (NADH) (EC 1.3.1.9). Genes: VI33_06840 (A0A0H4IZG9)
  a 2,3-saturated acyl-[ACP] + NAD(+) = a (2E)-enoyl-[ACP] + NADH + H(+) [RHEA:10240]
Member: beta-ketoacyl-[acyl-carrier-protein] synthase III (EC 2.3.1.180). Genes: fabH (VI33_07120, A0A0H4J303)
  malonyl-[ACP] + acetyl-CoA + H(+) = 3-oxobutanoyl-[ACP] + CO2 + CoA [RHEA:12080]
Member: 3-hydroxyacyl-[acyl-carrier-protein] dehydratase (EC 4.2.1.59); trans-2-decenoyl-[acyl-carrier-protein] isomerase (EC 5.3.3.14). Genes: fabA (VI33_00975, A0A0H4J023)
  a (3R)-hydroxyacyl-[ACP] = a (2E)-enoyl-[ACP] + H2O [RHEA:13097]
  (3R)-hydroxydecanoyl-[ACP] = (2E)-decenoyl-[ACP] + H2O [RHEA:41860]
  (2E)-decenoyl-[ACP] = (3Z)-decenoyl-[ACP] [RHEA:23568]
Member: 3-oxoacyl-[acyl-carrier-protein] reductase (EC 1.1.1.100). Genes: fabG (VI33_07130, A0A0H4JD57)
  a (3R)-hydroxyacyl-[ACP] + NADP(+) = a 3-oxoacyl-[ACP] + NADPH + H(+) [RHEA:17397]
Member: beta-ketoacyl-[acyl-carrier-protein] synthase I (EC 2.3.1.41); beta-ketoacyl-[acyl-carrier-protein] synthase II (EC 2.3.1.179). Genes: VI33_07140 (A0A0H4J0T0)
  a fatty acyl-[ACP] + malonyl-[ACP] + H(+) = a 3-oxoacyl-[ACP] + holo-[ACP] + CO2 [RHEA:22836]
  (9Z)-hexadecenoyl-[ACP] + malonyl-[ACP] + H(+) = 3-oxo-(11Z)-octadecenoyl-[ACP] + holo-[ACP] + CO2 [RHEA:55040]
Other members. Genes: VI33_03350 (A0A0H4J155), acpP (VI33_07135, A0A0H4J3U1)

Pathway: fatty acid biosynthesis (lipid metabolism) in Methylophilales bacterium MBRS-H7.
